Organism: Coffea canephora
Source: MapMan bin assignment (PLAZA 5.0)

Basal factor (1):
Cc07_g12170

Initiation factor (1):
Cc07_g09330

Initiation factor (1):
Cc09_g03970

CCG-interacting transcriptional regulator (1):
Cc02_g18370

TFIf basal factor heterodimer (3):
Cc04_g15860, Cc04_g15880, Cc04_g01610

Termination factor (1):
Cc11_g08560

MapMan bin: RNA biosynthesis > RNA polymerase I-dependent transcription
Identifier: 15.2
Parent bin: RNA biosynthesis
Child terms with annotated genes: RNA biosynthesis > RNA polymerase I-dependent transcription > basal transcription factor (TFIa/RRN3) (1); RNA biosynthesis > RNA polymerase I-dependent transcription > transcription initiation factor (BRP1) (1); RNA biosynthesis > RNA polymerase I-dependent transcription > transcription initiation factor (CCG/MEE12) (1); RNA biosynthesis > RNA polymerase I-dependent transcription > CCG-interacting transcriptional regulator (CBP) (1); RNA biosynthesis > RNA polymerase I-dependent transcription > TFIf basal transcription factor heterodimer (3); RNA biosynthesis > RNA polymerase I-dependent transcription > transcription termination factor (TTF1) (1)
